7,8-dihydroneopterin triphosphate biosynthesis in Clostridium niameyense

Class: Cofactor biosynthesis. Proteins placed by automatic annotation (unreviewed entries).

Sub-pathway: 7,8-dihydroneopterin triphosphate from GTP
Step 1 of 1: GTP cyclohydrolase I (EC 3.5.4.16). Genes: folE2 (FDF74_07315, A0A6M0RBH8)
  GTP + H2O = 7,8-dihydroneopterin 3'-triphosphate + formate + H(+) [RHEA:17473]
